Isopentenyl diphosphate biosynthesis via DXP pathway in Pelagimonas varians

Class: Isoprenoid biosynthesis. Proteins placed by automatic annotation (unreviewed entries).

Sub-pathway: isopentenyl diphosphate from 1-deoxy-D-xylulose 5-phosphate
Step 1 of 6: 1-deoxy-D-xylulose-5-phosphate reductoisomerase (EC 1.1.1.267). Genes: dxr (PEV8663_01616, A0A238K803)
  2-C-methyl-D-erythritol 4-phosphate + NADP(+) = 1-deoxy-D-xylulose 5-phosphate + NADPH + H(+) [RHEA:13717]
Step 3 of 6: 4-(cytidine 5'-diphospho)-2-C-methyl-D-erythritol kinase (EC 2.7.1.148). Genes: ispE (PEV8663_04030, A0A238L294)
  4-CDP-2-C-methyl-D-erythritol + ATP = 4-CDP-2-C-methyl-D-erythritol 2-phosphate + ADP + H(+) [RHEA:18437]
Step 4 of 6: 2-C-methyl-D-erythritol 2,4-cyclodiphosphate synthase (EC 4.6.1.12); 2-C-methyl-D-erythritol 4-phosphate cytidylyltransferase (EC 2.7.7.60). Genes: ispDF (PEV8663_00361, A0A238JTR0)
  4-CDP-2-C-methyl-D-erythritol 2-phosphate = 2-C-methyl-D-erythritol 2,4-cyclic diphosphate + CMP [RHEA:23864]
  2-C-methyl-D-erythritol 4-phosphate + CTP + H(+) = 4-CDP-2-C-methyl-D-erythritol + diphosphate [RHEA:13429]
Step 5 of 6: (E)-4-hydroxy-3-methylbut-2-enyl-diphosphate synthase (flavodoxin) (EC 1.17.7.3). Genes: ispG (PEV8663_01470, A0A238K9J9)
  (2E)-4-hydroxy-3-methylbut-2-enyl diphosphate + oxidized [flavodoxin] + H2O + 2 H(+) = 2-C-methyl-D-erythritol 2,4-cyclic diphosphate + reduced [flavodoxin] [RHEA:43604]
Step 6 of 6: 4-hydroxy-3-methylbut-2-enyl diphosphate reductase (EC 1.17.7.4). Genes: ispH (PEV8663_01200, A0A238K4D6)
  dimethylallyl diphosphate + 2 oxidized [2Fe-2S]-[ferredoxin] + H2O = (2E)-4-hydroxy-3-methylbut-2-enyl diphosphate + 2 reduced [2Fe-2S]-[ferredoxin] + 2 H(+) [RHEA:24825]
  isopentenyl diphosphate + 2 oxidized [2Fe-2S]-[ferredoxin] + H2O = (2E)-4-hydroxy-3-methylbut-2-enyl diphosphate + 2 reduced [2Fe-2S]-[ferredoxin] + 2 H(+) [RHEA:24488]
